A KEGG organism pathway
Organism: Cariama cristata (Red-legged seriema) (Eukaryotes > Animals > Birds > Cariamiformes)
The steps and any description are KEGG's general ones. This genome's genes are matched to them by orthology.

[Interactions and regulation (reference wiring, genes placed by orthology)]
  104163424 [LSP1] indirectly activates HRAS group (HRAS, KRAS, NRAS, MRAS, RRAS2) by phosphorylation.
  HRAS group activates RAF1.
  Calcium cation activates CALML4 group (CALML4, CALM1, 104166475 [CALM], 104160048 [CALM], 104156881 [CALM]).
  CALML4 group activates PPP3CC group (PPP3CC, PPP3CA, PPP3R1, 104159664 [PPP3C]).
  PPP3CC group activates NFATC2/104168351 [NFATC1]/104168968 [NFATC3] by dephosphorylation.
  NFATC2/104168351 [NFATC1]/104168968 [NFATC3] induces expression of 104157355 [IL2], IL10 and PTGS2.
  D-Mannose activates 104159931 [CLEC4L_M].
  104159931 [CLEC4L_M] binds 104163424 [LSP1].
  104163424 [LSP1] binds 104157343 [ARHGEF12].
  104163424 [LSP1] indirectly activates 104167078 [SRC].
  104157343 [ARHGEF12] activates HRAS group and RHOA.
  RHOA indirectly activates 104168974 [PAK1].
  104168974 [PAK1] activates RAF1 by phosphorylation.
  RAF1 binds KSR1 and PLK3.
  104167078 [SRC] activates RAF1 by phosphorylation.
  CBLB inhibits SYK by ubiquitination.
  SYK activates PLCG2.
  SYK binds PTPN11/104157593 [PTPN11].
  SYK indirectly activates MAP3K14 by phosphorylation.
  PLCG2 activates D-myo-Inositol 1,4,5-trisphosphate and Diacylglycerol.
  D-myo-Inositol 1,4,5-trisphosphate activates ITPR1/ITPR3.
  MAP3K14 activates CHUK by phosphorylation.
  CHUK activates NFKB2 by phosphorylation.
  SYK activates CARD9.
  CARD9 binds BCL10.
  BCL10 binds MALT1/104162040 [MALT1].
  PRKCD activates MAPK1.
  PRKCD activates CARD9 by phosphorylation.
  MAPK1 indirectly activates Hydrogen peroxide/Hydroxyl radical.
  The complex of CARD9 + BCL10 + MALT1/104162040 [MALT1] activates CHUK/IKBKB, MAPK12 group (MAPK12, MAPK13, MAPK14, 104166757 [P38]), MAPK8/MAPK9/104165937 [JNK] and MAPK1.
  MAPK1 activates JUN by phosphorylation.
  MAPK8/MAPK9/104165937 [JNK] activates JUN by phosphorylation.
  MAPK12 group activates JUN by phosphorylation.
  CHUK/IKBKB phosphorylates NFKBIA.
  NFKBIA dissociates from NFKB1.
  The complex of CARD9 + BCL10 + MALT1/104162040 [MALT1] activates CASP8/104158038 [CASP8], CHUK/IKBKB, MAPK12 group, MAPK8/MAPK9/104165937 [JNK] and MAPK1.
  CHUK/IKBKB phosphorylates NFKBIA.
  NFKBIA dissociates from NFKB1.
  JUN induces expression of IL12A/IL12B.
  NFKB1 induces expression of 104160975 [IL1B], IL6, IL12A/IL12B and IL10.
  L-Fucose activates 104159931 [CLEC4L_M].
  104163424 [LSP1] binds CYLD/104167692 [CYLD].
  104162210 [MAPKAPK2] activates 104163424 [LSP1] by phosphorylation.
  NFKB1 induces expression of IL6, IL10 and IL12A/IL12B.
  NFKB1 induces expression of IL6 and 104160975 [IL1B].
  STAT1 induces expression of IL17D.
  The complex of CARD9 + BCL10 + MALT1/104162040 [MALT1] activates CHUK/IKBKB.
  The complex of CARD9 + BCL10 + MALT1/104162040 [MALT1] indirectly activates PIK3CD group (PIK3CD, PIK3CA, PIK3CB, PIK3R1, PIK3R3, PIK3R2).
  PIK3CD group indirectly activates AKT2/AKT1/104168903 [AKT].
  AKT2/AKT1/104168903 [AKT] activates MDM2 by phosphorylation.
  CHUK/IKBKB phosphorylates NFKBIA.
  NFKBIA dissociates from NFKB1.
  MDM2 binds IRF1.
  NFKB1 induces expression of IL10 and 104157269 [CCL17]/104157270 [CCL17].
  NFKB1 represses expression of IL6 and IL12A/IL12B.
  The complex of MDM2 + IRF1 represses expression of IL12A/IL12B.
  The complex of CARD9 + BCL10 + MALT1/104162040 [MALT1] activates CHUK/IKBKB.
  NFKB1 induces expression of IL6, IL12A/IL12B and 104160975 [IL1B].
  NFATC2/104168351 [NFATC1]/104168968 [NFATC3] induces expression of IL17D.

[Genes]
  104163424: lymphocyte-specific protein 1-like [K14957]
  HRAS (104158389): GTPase HRas [K02833]
  KRAS (104156747): GTPase KRas isoform X1 [K07827]
  NRAS (104156287): GTPase NRas [K07828]
  MRAS (104156545): ras-related protein M-Ras [K07831]
  RRAS2 (104161744): ras-related protein R-Ras2 [K07830]
  RAF1 (104158886): RAF proto-oncogene serine/threonine-protein kinase isoform X1 [K04366; EC 2.7.11.1]
  IL12A (104157671): interleukin-12 subunit alpha [K05406]
  IL12B (104162398): interleukin-12 subunit beta [K05425]
  104160975: LOW QUALITY PROTEIN: interleukin-1 beta-like [K04519]
  SYK (104162108): tyrosine-protein kinase SYK isoform X1 [K05855; EC 2.7.10.2]
  104157593: tyrosine-protein phosphatase non-receptor type 11-like [K07293; EC 3.1.3.48]
  PTPN11 (104166771): tyrosine-protein phosphatase non-receptor type 11 [K07293; EC 3.1.3.48]
  MAP3K14 (104159125): LOW QUALITY PROTEIN: mitogen-activated protein kinase kinase kinase 14 [K04466; EC 2.7.11.25]
  CHUK (104165202): inhibitor of nuclear factor kappa-B kinase subunit alpha [K04467; EC 2.7.11.10]
  NFKB2 (104169498): LOW QUALITY PROTEIN: nuclear factor NF-kappa-B p100 subunit [K04469]
  PLCG2 (104164322): 1-phosphatidylinositol 4,5-bisphosphate phosphodiesterase gamma-2 [K05859; EC 3.1.4.11]
  ITPR1 (104159719): inositol 1,4,5-trisphosphate receptor type 1 isoform X1 [K04958]
  ITPR3 (104167680): inositol 1,4,5-trisphosphate receptor type 3 [K04960]
  CALML4 (104157977): calmodulin-like protein 4 [K02183]
  CALM1 (104162712): LOW QUALITY PROTEIN: calmodulin [K02183]
  104166475: calmodulin, striated muscle [K02183]
  104160048: calmodulin-like [K02183]
  104156881: calmodulin-like [K02183]
  PPP3CC (104169537): serine/threonine-protein phosphatase 2B catalytic subunit gamma isoform [K04348; EC 3.1.3.16]
  104159664: serine/threonine-protein phosphatase 2B catalytic subunit beta isoform [K04348; EC 3.1.3.16]
  PPP3CA (104164110): serine/threonine-protein phosphatase 2B catalytic subunit alpha isoform [K04348; EC 3.1.3.16]
  PPP3R1 (104168702): calcineurin subunit B type 1 [K06268]
  104168351: nuclear factor of activated T-cells, cytoplasmic 1-like [K04446]
  NFATC2 (104160298): nuclear factor of activated T-cells, cytoplasmic 2 [K17332]
  104168968: LOW QUALITY PROTEIN: nuclear factor of activated T-cells, cytoplasmic 3-like [K17333]
  104157355: uncharacterized protein LOC104157355 [K05429]
  IL10 (104163255): interleukin-10 [K05443]
  PTGS2 (104155104): prostaglandin G/H synthase 2 isoform X1 [K11987; EC 1.14.99.1]
  PRKCD (104163194): protein kinase C delta type isoform X1 [K06068; EC 2.7.11.13]
  MAPK1 (104162895): mitogen-activated protein kinase 1 [K04371; EC 2.7.11.24]
  104165383: caspase-1-like [K01370; EC 3.4.22.36]
  CARD9 (104162341): caspase recruitment domain-containing protein 9 [K12794]
  BCL10 (104156437): B-cell lymphoma/leukemia 10 [K07368]
  104162040: mucosa-associated lymphoid tissue lymphoma translocation protein 1-like [K07369; EC 3.4.22.-]
  MALT1 (104167920): mucosa-associated lymphoid tissue lymphoma translocation protein 1 [K07369; EC 3.4.22.-]
  104158038: caspase-8-like [K04398; EC 3.4.22.61]
  CASP8 (104156046): caspase-8 [K04398; EC 3.4.22.61]
  IKBKB (104155069): inhibitor of nuclear factor kappa-B kinase subunit beta [K07209; EC 2.7.11.10]
  NFKBIA (104166462): NF-kappa-B inhibitor alpha [K04734]
  NFKB1 (104163786): nuclear factor NF-kappa-B p105 subunit [K02580]
  IL6 (104156476): LOW QUALITY PROTEIN: interleukin-6 [K05405]
  MAPK12 (104161750): mitogen-activated protein kinase 12 [K04441; EC 2.7.11.24]
  MAPK13 (104158274): mitogen-activated protein kinase 13 [K04441; EC 2.7.11.24]
  MAPK14 (104158275): mitogen-activated protein kinase 14 [K04441; EC 2.7.11.24]
  104166757: mitogen-activated protein kinase 11-like [K04441; EC 2.7.11.24]
  MAPK8 (104168638): mitogen-activated protein kinase 8 isoform X1 [K04440; EC 2.7.11.24]
  104165937: mitogen-activated protein kinase 10 isoform X1 [K04440; EC 2.7.11.24]
  MAPK9 (104164462): mitogen-activated protein kinase 9 isoform X1 [K04440; EC 2.7.11.24]
  JUN (104166894): transcription factor AP-1 [K04448]
  CBLB (104157926): LOW QUALITY PROTEIN: E3 ubiquitin-protein ligase CBL-B [K22517; EC 2.3.2.27]
  104159931: hepatic lectin-like [K06563]
  104157343: LOW QUALITY PROTEIN: rho guanine nucleotide exchange factor 12-like [K07532]
  RHOA (104157861): transforming protein RhoA [K04513]
  104168974: serine/threonine-protein kinase PAK 1 [K04409; EC 2.7.11.1]
  KSR1 (104166876): kinase suppressor of Ras 1 [K14958]
  PLK3 (104163997): serine/threonine-protein kinase PLK3 [K08862; EC 2.7.11.21]
  104167078: proto-oncogene tyrosine-protein kinase Src-like [K05704; EC 2.7.10.2]
  STAT1 (104167043): signal transducer and activator of transcription 1-alpha/beta [K11220]
  IL17D (104157158): interleukin-17D [K05492]
  CYLD (104157232): ubiquitin carboxyl-terminal hydrolase CYLD isoform X1 [K08601; EC 3.4.19.12]
  104167692: ubiquitin carboxyl-terminal hydrolase CYLD-like [K08601; EC 3.4.19.12]
  104157269: LOW QUALITY PROTEIN: C-C motif chemokine 5-like [K21083]
  104157270: C-C motif chemokine 5-like [K21083]
  104162210: MAP kinase-activated protein kinase 2-like [K04443; EC 2.7.11.1]
  PIK3CD (104155370): LOW QUALITY PROTEIN: phosphatidylinositol 4,5-bisphosphate 3-kinase catalytic subunit delta isoform [K00922; EC 2.7.1.153]
  PIK3CA (104169388): phosphatidylinositol 4,5-bisphosphate 3-kinase catalytic subunit alpha isoform [K00922; EC 2.7.1.153]
  PIK3CB (104160022): phosphatidylinositol 4,5-bisphosphate 3-kinase catalytic subunit beta isoform [K00922; EC 2.7.1.153]
  PIK3R1 (104169467): phosphatidylinositol 3-kinase regulatory subunit alpha isoform X1 [K02649]
  PIK3R3 (104158448): phosphatidylinositol 3-kinase regulatory subunit gamma [K02649]
  PIK3R2 (104160278): LOW QUALITY PROTEIN: phosphatidylinositol 3-kinase regulatory subunit beta [K02649]
  104168903: RAC-gamma serine/threonine-protein kinase [K04456; EC 2.7.11.1]
  AKT2 (104165413): RAC-beta serine/threonine-protein kinase [K04456; EC 2.7.11.1]
  AKT1 (104163168): RAC-alpha serine/threonine-protein kinase [K04456; EC 2.7.11.1]
  MDM2 (104168815): E3 ubiquitin-protein ligase Mdm2 isoform X1 [K06643; EC 2.3.2.27]
  IRF1 (104158077): interferon regulatory factor 1 [K09444]

This pathway is C-type lectin receptor signaling pathway - Cariama cristata (Red-legged seriema).
KEGG pathway ccri04625
Class: Organismal Systems > Immune system
